Regulon: Jcr4S01040.60 targets (part 4 of 6)
Species: Jatropha curcas
Database: PlantRegMap
Method: promoter scan with the factor's binding motif, no further support

Genes with the motif in their promoter, continued:
Jcr4S04135.30, Jcr4S04139.100, Jcr4S04139.110, Jcr4S04139.20, Jcr4S04139.40, Jcr4S04146.10, Jcr4S04146.50, Jcr4S04146.80, Jcr4S04148.30, Jcr4S04149.70, Jcr4S04150.20, Jcr4S04152.10, Jcr4S04156.10, Jcr4S04160.10, Jcr4S04163.20, Jcr4S04168.20, Jcr4S04168.30, Jcr4S04170.10, Jcr4S04175.20, Jcr4S04177.10, Jcr4S04180.10, Jcr4S04182.20, Jcr4S04185.40, Jcr4S04186.10, Jcr4S04186.30,
Jcr4S04186.40, Jcr4S04187.10, Jcr4S04193.20, Jcr4S04194.40, Jcr4S04198.10, Jcr4S04200.10, Jcr4S04200.20, Jcr4S04203.20, Jcr4S04203.40, Jcr4S04205.20, Jcr4S04207.20, Jcr4S04210.30, Jcr4S04211.30, Jcr4S04213.40, Jcr4S04215.20, Jcr4S04215.40, Jcr4S04216.20, Jcr4S04220.10, Jcr4S04223.10, Jcr4S04227.10, Jcr4S04231.10, Jcr4S04231.30, Jcr4S04231.40, Jcr4S04232.20, Jcr4S04233.20,
Jcr4S04241.50, Jcr4S04242.10, Jcr4S04243.20, Jcr4S04245.20, Jcr4S04246.30, Jcr4S04247.60, Jcr4S04248.50, Jcr4S04250.20, Jcr4S04250.30, Jcr4S04255.20, Jcr4S04255.30, Jcr4S04255.60, Jcr4S04257.40, Jcr4S04258.30, Jcr4S04259.40, Jcr4S04260.20, Jcr4S04262.20, Jcr4S04262.30, Jcr4S04262.40, Jcr4S04263.90, Jcr4S04264.10, Jcr4S04264.20, Jcr4S04265.10, Jcr4S04267.10, Jcr4S04269.30,
Jcr4S04275.20, Jcr4S04275.40, Jcr4S04276.20, Jcr4S04278.10, Jcr4S04279.10, Jcr4S04279.20, Jcr4S04282.20, Jcr4S04284.20, Jcr4S04284.40, Jcr4S04285.20, Jcr4S04287.20, Jcr4S04288.40, Jcr4S04290.20, Jcr4S04290.30, Jcr4S04290.40, Jcr4S04296.10, Jcr4S04296.20, Jcr4S04297.20, Jcr4S04298.10, Jcr4S04298.40, Jcr4S04306.10, Jcr4S04307.50, Jcr4S04307.60, Jcr4S04308.20, Jcr4S04308.30,
Jcr4S04309.20, Jcr4S04309.30, Jcr4S04310.20, Jcr4S04310.70, Jcr4S04311.10, Jcr4S04312.10, Jcr4S04313.40, Jcr4S04315.20, Jcr4S04316.30, Jcr4S04318.20, Jcr4S04319.10, Jcr4S04323.20, Jcr4S04325.10, Jcr4S04325.50, Jcr4S04327.10, Jcr4S04327.30, Jcr4S04329.20, Jcr4S04331.20, Jcr4S04332.40, Jcr4S04335.20, Jcr4S04336.30, Jcr4S04338.40, Jcr4S04340.10, Jcr4S04341.30, Jcr4S04342.30,
Jcr4S04346.30, Jcr4S04346.50, Jcr4S04347.10, Jcr4S04347.20, Jcr4S04348.20, Jcr4S04350.10, Jcr4S04354.30, Jcr4S04354.40, Jcr4S04354.60, Jcr4S04355.60, Jcr4S04356.10, Jcr4S04357.20, Jcr4S04359.10, Jcr4S04360.20, Jcr4S04365.10, Jcr4S04365.20, Jcr4S04367.30, Jcr4S04368.40, Jcr4S04370.10, Jcr4S04372.10, Jcr4S04373.10, Jcr4S04373.20, Jcr4S04374.10, Jcr4S04374.20, Jcr4S04375.30,
Jcr4S04375.50, Jcr4S04376.40, Jcr4S04377.10, Jcr4S04377.30, Jcr4S04380.20, Jcr4S04382.20, Jcr4S04382.30, Jcr4S04385.10, Jcr4S04389.70, Jcr4S04391.10, Jcr4S04391.30, Jcr4S04393.40, Jcr4S04399.20, Jcr4S04405.20, Jcr4S04408.20, Jcr4S04408.30, Jcr4S04408.70, Jcr4S04409.40, Jcr4S04412.20, Jcr4S04413.10, Jcr4S04414.10, Jcr4S04415.10, Jcr4S04415.30, Jcr4S04418.20, Jcr4S04418.30,
Jcr4S04425.20, Jcr4S04426.20, Jcr4S04426.60, Jcr4S04427.20, Jcr4S04427.30, Jcr4S04428.10, Jcr4S04432.20, Jcr4S04433.20, Jcr4S04434.30, Jcr4S04435.40, Jcr4S04436.10, Jcr4S04437.30, Jcr4S04439.20, Jcr4S04440.10, Jcr4S04441.10, Jcr4S04442.20, Jcr4S04443.20, Jcr4S04443.30, Jcr4S04443.50, Jcr4S04446.20, Jcr4S04446.30, Jcr4S04447.10, Jcr4S04447.30, Jcr4S04448.10, Jcr4S04450.30,
Jcr4S04450.40, Jcr4S04454.10, Jcr4S04454.20, Jcr4S04455.10, Jcr4S04455.40, Jcr4S04455.50, Jcr4S04457.10, Jcr4S04457.20, Jcr4S04458.10, Jcr4S04459.20, Jcr4S04460.10, Jcr4S04461.10, Jcr4S04461.40, Jcr4S04462.60, Jcr4S04463.20, Jcr4S04465.10, Jcr4S04466.10, Jcr4S04469.60, Jcr4S04473.30, Jcr4S04473.40, Jcr4S04474.20, Jcr4S04475.10, Jcr4S04479.30, Jcr4S04480.30, Jcr4S04484.20,
Jcr4S04485.40, Jcr4S04488.50, Jcr4S04488.60, Jcr4S04497.20, Jcr4S04499.10, Jcr4S04501.20, Jcr4S04502.20, Jcr4S04503.30, Jcr4S04506.10, Jcr4S04506.20, Jcr4S04506.70, Jcr4S04508.10, Jcr4S04509.10, Jcr4S04511.30, Jcr4S04513.40, Jcr4S04514.10, Jcr4S04521.20, Jcr4S04522.10, Jcr4S04523.20, Jcr4S04530.20, Jcr4S04530.30, Jcr4S04530.40, Jcr4S04531.30, Jcr4S04531.40, Jcr4S04532.20,
Jcr4S04532.30, Jcr4S04533.30, Jcr4S04533.40, Jcr4S04534.30, Jcr4S04536.20, Jcr4S04536.30, Jcr4S04537.10, Jcr4S04538.10, Jcr4S04538.30, Jcr4S04538.50, Jcr4S04539.10, Jcr4S04540.30, Jcr4S04540.50, Jcr4S04545.10, Jcr4S04546.20, Jcr4S04546.40, Jcr4S04548.10, Jcr4S04549.20, Jcr4S04549.30, Jcr4S04557.10, Jcr4S04557.20, Jcr4S04560.20, Jcr4S04563.30, Jcr4S04564.10, Jcr4S04565.30,
Jcr4S04571.30, Jcr4S04571.40, Jcr4S04572.10, Jcr4S04574.20, Jcr4S04574.30, Jcr4S04575.10, Jcr4S04576.10, Jcr4S04581.10, Jcr4S04582.20, Jcr4S04584.60, Jcr4S04585.20, Jcr4S04586.20, Jcr4S04587.40, Jcr4S04592.10, Jcr4S04596.20, Jcr4S04603.40, Jcr4S04613.10, Jcr4S04614.20, Jcr4S04615.10, Jcr4S04617.30, Jcr4S04617.40, Jcr4S04622.10, Jcr4S04623.10, Jcr4S04623.30, Jcr4S04625.30,
Jcr4S04625.40, Jcr4S04625.50, Jcr4S04626.40, Jcr4S04627.10, Jcr4S04628.20, Jcr4S04629.10, Jcr4S04629.20, Jcr4S04629.40, Jcr4S04631.10, Jcr4S04633.20, Jcr4S04635.20, Jcr4S04635.60, Jcr4S04635.70, Jcr4S04640.10, Jcr4S04641.10, Jcr4S04643.10, Jcr4S04643.20, Jcr4S04644.40, Jcr4S04646.30, Jcr4S04647.40, Jcr4S04648.20, Jcr4S04650.20, Jcr4S04650.40, Jcr4S04651.20, Jcr4S04653.20,
Jcr4S04653.30, Jcr4S04655.10, Jcr4S04655.30, Jcr4S04656.20, Jcr4S04658.30, Jcr4S04663.10, Jcr4S04670.20, Jcr4S04670.30, Jcr4S04671.20, Jcr4S04674.20, Jcr4S04674.40, Jcr4S04675.50, Jcr4S04676.20, Jcr4S04683.10, Jcr4S04684.20, Jcr4S04684.30, Jcr4S04694.10, Jcr4S04696.10, Jcr4S04697.10, Jcr4S04697.20, Jcr4S04697.30, Jcr4S04702.20, Jcr4S04705.10, Jcr4S04705.20, Jcr4S04705.40,
Jcr4S04705.50, Jcr4S04706.30, Jcr4S04706.40, Jcr4S04708.30, Jcr4S04708.40, Jcr4S04709.20, Jcr4S04711.20, Jcr4S04712.10, Jcr4S04712.20, Jcr4S04713.20, Jcr4S04717.60, Jcr4S04717.80, Jcr4S04718.10, Jcr4S04719.10, Jcr4S04722.20, Jcr4S04723.20, Jcr4S04724.20, Jcr4S04725.20, Jcr4S04728.20, Jcr4S04730.10, Jcr4S04730.40, Jcr4S04730.50, Jcr4S04731.30, Jcr4S04732.50, Jcr4S04733.10,
Jcr4S04733.30, Jcr4S04735.20, Jcr4S04736.20, Jcr4S04736.50, Jcr4S04739.10, Jcr4S04739.40, Jcr4S04739.60, Jcr4S04740.10, Jcr4S04742.20, Jcr4S04743.40, Jcr4S04746.10, Jcr4S04746.50, Jcr4S04746.60, Jcr4S04746.90, Jcr4S04749.10, Jcr4S04750.10, Jcr4S04750.30, Jcr4S04750.50, Jcr4S04750.70, Jcr4S04754.30, Jcr4S04754.50, Jcr4S04754.60, Jcr4S04761.10, Jcr4S04767.20, Jcr4S04767.30,
Jcr4S04773.10, Jcr4S04779.20, Jcr4S04779.80, Jcr4S04783.30, Jcr4S04784.50, Jcr4S04785.20, Jcr4S04787.20, Jcr4S04787.30, Jcr4S04792.20, Jcr4S04792.30, Jcr4S04796.40, Jcr4S04796.50, Jcr4S04796.60, Jcr4S04797.20, Jcr4S04797.30, Jcr4S04799.10, Jcr4S04799.20, Jcr4S04800.40, Jcr4S04802.10, Jcr4S04804.20, Jcr4S04807.10, Jcr4S04808.10, Jcr4S04808.40, Jcr4S04809.10, Jcr4S04813.10,
Jcr4S04817.10, Jcr4S04817.20, Jcr4S04818.40, Jcr4S04823.10, Jcr4S04826.20, Jcr4S04826.30, Jcr4S04826.40, Jcr4S04826.50, Jcr4S04827.20, Jcr4S04828.10, Jcr4S04830.30, Jcr4S04830.40, Jcr4S04831.10, Jcr4S04831.20, Jcr4S04832.20, Jcr4S04835.10, Jcr4S04835.30, Jcr4S04836.20, Jcr4S04837.10, Jcr4S04839.30, Jcr4S04841.10, Jcr4S04844.20, Jcr4S04849.20, Jcr4S04851.30, Jcr4S04851.40,
Jcr4S04854.10, Jcr4S04859.10, Jcr4S04860.20, Jcr4S04861.10, Jcr4S04862.10, Jcr4S04864.40, Jcr4S04866.10, Jcr4S04869.30, Jcr4S04871.10, Jcr4S04871.20, Jcr4S04872.10, Jcr4S04875.60, Jcr4S04878.10, Jcr4S04879.10, Jcr4S04879.40, Jcr4S04880.10, Jcr4S04880.20, Jcr4S04882.10, Jcr4S04883.20, Jcr4S04883.40, Jcr4S04886.10, Jcr4S04889.20, Jcr4S04894.10, Jcr4S04894.20, Jcr4S04894.30,
Jcr4S04894.40, Jcr4S04897.10, Jcr4S04898.10, Jcr4S04898.20, Jcr4S04901.40, Jcr4S04902.20, Jcr4S04905.10, Jcr4S04906.30, Jcr4S04907.30, Jcr4S04907.40, Jcr4S04910.10, Jcr4S04911.10, Jcr4S04912.20, Jcr4S04913.50, Jcr4S04917.10, Jcr4S04917.40, Jcr4S04919.10, Jcr4S04920.10, Jcr4S04922.20, Jcr4S04924.10, Jcr4S04927.20, Jcr4S04933.10, Jcr4S04934.20, Jcr4S04936.40, Jcr4S04936.50,
Jcr4S04937.30, Jcr4S04938.30, Jcr4S04939.20, Jcr4S04941.20, Jcr4S04944.30, Jcr4S04946.10, Jcr4S04947.20, Jcr4S04947.30, Jcr4S04948.10, Jcr4S04948.20, Jcr4S04953.20, Jcr4S04955.20, Jcr4S04955.30, Jcr4S04956.40, Jcr4S04964.40, Jcr4S04964.60, Jcr4S04969.10, Jcr4S04970.40, Jcr4S04971.40, Jcr4S04973.20, Jcr4S04975.10, Jcr4S04984.10, Jcr4S04985.40, Jcr4S04986.10, Jcr4S04987.10,
Jcr4S04988.10, Jcr4S04991.40, Jcr4S04992.40, Jcr4S04993.10, Jcr4S04993.50, Jcr4S05003.10, Jcr4S05003.30, Jcr4S05003.50, Jcr4S05005.10, Jcr4S05005.30, Jcr4S05010.10, Jcr4S05011.10, Jcr4S05011.30, Jcr4S05011.40, Jcr4S05012.10, Jcr4S05012.20, Jcr4S05012.30, Jcr4S05014.10, Jcr4S05014.40, Jcr4S05015.10, Jcr4S05016.20, Jcr4S05017.10, Jcr4S05020.10, Jcr4S05023.10, Jcr4S05024.30,
Jcr4S05024.40, Jcr4S05028.20, Jcr4S05031.10, Jcr4S05034.10, Jcr4S05036.10, Jcr4S05041.20, Jcr4S05041.30, Jcr4S05046.10, Jcr4S05047.10, Jcr4S05047.40, Jcr4S05050.20, Jcr4S05050.30, Jcr4S05051.10, Jcr4S05058.10, Jcr4S05061.10, Jcr4S05061.20, Jcr4S05065.10, Jcr4S05066.10, Jcr4S05066.30, Jcr4S05069.10, Jcr4S05069.20, Jcr4S05075.30, Jcr4S05078.50, Jcr4S05079.20, Jcr4S05083.20,
Jcr4S05084.20, Jcr4S05084.30, Jcr4S05085.40, Jcr4S05085.60, Jcr4S05086.20, Jcr4S05087.10, Jcr4S05094.10, Jcr4S05094.20, Jcr4S05096.30, Jcr4S05096.50, Jcr4S05097.10, Jcr4S05097.20, Jcr4S05100.20, Jcr4S05102.20, Jcr4S05102.30, Jcr4S05103.20, Jcr4S05108.20, Jcr4S05111.30, Jcr4S05113.10, Jcr4S05115.10, Jcr4S05115.20, Jcr4S05115.40, Jcr4S05116.20, Jcr4S05117.30, Jcr4S05118.10,
Jcr4S05123.20, Jcr4S05125.10, Jcr4S05130.20, Jcr4S05130.40, Jcr4S05134.10, Jcr4S05138.40, Jcr4S05144.10, Jcr4S05144.20, Jcr4S05147.20, Jcr4S05148.10, Jcr4S05151.20, Jcr4S05155.10, Jcr4S05160.10, Jcr4S05164.20, Jcr4S05166.20, Jcr4S05174.10, Jcr4S05175.10, Jcr4S05182.20, Jcr4S05183.10, Jcr4S05183.30, Jcr4S05184.10, Jcr4S05188.20, Jcr4S05188.30, Jcr4S05188.50, Jcr4S05190.20,
Jcr4S05197.20, Jcr4S05205.10, Jcr4S05206.10, Jcr4S05206.20, Jcr4S05211.10, Jcr4S05214.10, Jcr4S05215.10, Jcr4S05219.20, Jcr4S05221.30, Jcr4S05223.20, Jcr4S05226.20, Jcr4S05228.10, Jcr4S05228.30, Jcr4S05237.10, Jcr4S05238.10, Jcr4S05244.10, Jcr4S05246.20, Jcr4S05248.20, Jcr4S05250.20, Jcr4S05251.10, Jcr4S05252.30, Jcr4S05253.30, Jcr4S05254.10, Jcr4S05255.30, Jcr4S05255.50,
Jcr4S05256.10, Jcr4S05265.30, Jcr4S05273.30, Jcr4S05275.40, Jcr4S05275.50, Jcr4S05281.20, Jcr4S05282.20, Jcr4S05282.40, Jcr4S05283.20, Jcr4S05283.50, Jcr4S05286.20, Jcr4S05288.20, Jcr4S05289.50, Jcr4S05289.60, Jcr4S05292.10, Jcr4S05293.10, Jcr4S05295.10, Jcr4S05296.10, Jcr4S05297.40, Jcr4S05298.20, Jcr4S05298.30, Jcr4S05298.40, Jcr4S05298.50, Jcr4S05301.20, Jcr4S05308.20,
Jcr4S05308.30, Jcr4S05310.40, Jcr4S05311.10, Jcr4S05312.20, Jcr4S05315.10, Jcr4S05315.20, Jcr4S05318.40, Jcr4S05320.30, Jcr4S05323.10, Jcr4S05327.10, Jcr4S05331.20, Jcr4S05335.10, Jcr4S05336.40, Jcr4S05341.30, Jcr4S05342.40, Jcr4S05342.50, Jcr4S05342.70, Jcr4S05343.20, Jcr4S05344.10, Jcr4S05347.10, Jcr4S05351.20, Jcr4S05351.70, Jcr4S05353.40, Jcr4S05355.10, Jcr4S05357.20,
Jcr4S05358.10, Jcr4S05359.10, Jcr4S05366.10, Jcr4S05369.10, Jcr4S05369.30, Jcr4S05372.20, Jcr4S05374.10, Jcr4S05374.20, Jcr4S05376.10, Jcr4S05376.30, Jcr4S05377.40, Jcr4S05378.40, Jcr4S05382.30, Jcr4S05384.20, Jcr4S05386.10, Jcr4S05387.10, Jcr4S05392.20, Jcr4S05394.40, Jcr4S05402.20, Jcr4S05404.20, Jcr4S05407.10, Jcr4S05407.20, Jcr4S05413.10, Jcr4S05414.50, Jcr4S05415.10,
Jcr4S05416.10, Jcr4S05416.20, Jcr4S05417.10, Jcr4S05417.20, Jcr4S05417.30, Jcr4S05418.20, Jcr4S05418.40, Jcr4S05419.30, Jcr4S05420.10, Jcr4S05428.20, Jcr4S05430.30, Jcr4S05431.10, Jcr4S05431.30, Jcr4S05433.30, Jcr4S05434.30, Jcr4S05439.20, Jcr4S05443.10, Jcr4S05445.20, Jcr4S05450.40, Jcr4S05454.10, Jcr4S05455.20, Jcr4S05456.20, Jcr4S05464.30, Jcr4S05465.50, Jcr4S05466.10,
Jcr4S05466.40, Jcr4S05468.20, Jcr4S05471.40, Jcr4S05471.70, Jcr4S05474.10, Jcr4S05475.10, Jcr4S05477.10, Jcr4S05477.30, Jcr4S05477.50, Jcr4S05479.10, Jcr4S05479.30, Jcr4S05481.30, Jcr4S05482.10, Jcr4S05484.10, Jcr4S05484.20, Jcr4S05485.40, Jcr4S05487.10, Jcr4S05489.30, Jcr4S05489.40, Jcr4S05493.10, Jcr4S05493.20, Jcr4S05493.40, Jcr4S05496.10, Jcr4S05496.20, Jcr4S05501.20,
Jcr4S05502.10, Jcr4S05502.20, Jcr4S05510.10, Jcr4S05510.20, Jcr4S05510.30, Jcr4S05510.50, Jcr4S05514.10, Jcr4S05515.10, Jcr4S05519.10, Jcr4S05521.10, Jcr4S05522.30, Jcr4S05523.20, Jcr4S05523.40, Jcr4S05524.10, Jcr4S05533.10, Jcr4S05536.10, Jcr4S05542.30, Jcr4S05549.10, Jcr4S05564.30, Jcr4S05566.40, Jcr4S05567.20, Jcr4S05567.40, Jcr4S05570.10, Jcr4S05571.10, Jcr4S05576.20,
Jcr4S05577.20, Jcr4S05578.20, Jcr4S05584.70, Jcr4S05584.90, Jcr4S05587.10, Jcr4S05589.10, Jcr4S05589.20, Jcr4S05589.30, Jcr4S05590.10, Jcr4S05591.40, Jcr4S05592.10, Jcr4S05595.30, Jcr4S05598.10, Jcr4S05598.20, Jcr4S05599.20, Jcr4S05601.10, Jcr4S05602.20, Jcr4S05604.30, Jcr4S05604.50, Jcr4S05605.10, Jcr4S05605.20, Jcr4S05605.30, Jcr4S05607.20, Jcr4S05609.20, Jcr4S05611.10,
Jcr4S05612.40, Jcr4S05614.10, Jcr4S05615.20, Jcr4S05617.10, Jcr4S05618.10, Jcr4S05618.20, Jcr4S05620.20, Jcr4S05621.30, Jcr4S05622.30, Jcr4S05622.60, Jcr4S05625.10, Jcr4S05626.20, Jcr4S05630.10, Jcr4S05632.10, Jcr4S05634.10, Jcr4S05643.10, Jcr4S05643.30, Jcr4S05645.40, Jcr4S05646.20, Jcr4S05650.20, Jcr4S05651.20, Jcr4S05652.10, Jcr4S05656.10, Jcr4S05657.10, Jcr4S05657.20,
Jcr4S05658.10, Jcr4S05659.20, Jcr4S05660.20, Jcr4S05662.40, Jcr4S05665.20, Jcr4S05665.40, Jcr4S05665.50, Jcr4S05667.20, Jcr4S05668.10, Jcr4S05669.10, Jcr4S05670.10, Jcr4S05670.40, Jcr4S05672.10, Jcr4S05672.20, Jcr4S05677.20, Jcr4S05678.10, Jcr4S05680.20, Jcr4S05681.10, Jcr4S05683.30, Jcr4S05684.30, Jcr4S05685.10, Jcr4S05686.10, Jcr4S05687.30, Jcr4S05687.50, Jcr4S05688.20,
Jcr4S05688.50, Jcr4S05689.30, Jcr4S05689.40, Jcr4S05691.20, Jcr4S05691.30, Jcr4S05691.60, Jcr4S05693.50, Jcr4S05693.60, Jcr4S05696.30, Jcr4S05699.20, Jcr4S05699.30, Jcr4S05705.10, Jcr4S05709.10, Jcr4S05710.10, Jcr4S05712.20, Jcr4S05712.30, Jcr4S05712.40, Jcr4S05712.50, Jcr4S05714.10, Jcr4S05715.10, Jcr4S05716.10, Jcr4S05717.10, Jcr4S05718.30, Jcr4S05721.10, Jcr4S05721.20,
Jcr4S05721.30, Jcr4S05722.10, Jcr4S05722.30, Jcr4S05722.40, Jcr4S05725.30, Jcr4S05727.20, Jcr4S05727.50, Jcr4S05730.10, Jcr4S05731.10, Jcr4S05731.30, Jcr4S05731.50, Jcr4S05734.20, Jcr4S05734.40, Jcr4S05736.10, Jcr4S05739.40, Jcr4S05746.10, Jcr4S05754.20, Jcr4S05755.40, Jcr4S05757.10, Jcr4S05759.20, Jcr4S05759.30, Jcr4S05761.50, Jcr4S05762.10, Jcr4S05766.10, Jcr4S05767.10,
Jcr4S05768.20, Jcr4S05773.10, Jcr4S05773.20, Jcr4S05777.10, Jcr4S05777.20, Jcr4S05779.10, Jcr4S05779.40, Jcr4S05780.20, Jcr4S05783.10, Jcr4S05786.10, Jcr4S05789.40, Jcr4S05790.20, Jcr4S05795.20, Jcr4S05795.30, Jcr4S05796.10, Jcr4S05797.10, Jcr4S05797.20, Jcr4S05798.20, Jcr4S05800.30, Jcr4S05803.10, Jcr4S05803.20, Jcr4S05806.20, Jcr4S05807.10, Jcr4S05808.30, Jcr4S05811.50,
Jcr4S05813.30, Jcr4S05815.30, Jcr4S05817.20, Jcr4S05819.10, Jcr4S05819.20, Jcr4S05821.10, Jcr4S05822.10, Jcr4S05826.10, Jcr4S05829.10, Jcr4S05829.20, Jcr4S05830.10, Jcr4S05836.10, Jcr4S05837.20, Jcr4S05840.20, Jcr4S05849.20, Jcr4S05849.40, Jcr4S05852.10, Jcr4S05853.30, Jcr4S05854.20, Jcr4S05854.40, Jcr4S05860.10, Jcr4S05863.10, Jcr4S05865.10, Jcr4S05873.20, Jcr4S05874.20,
Jcr4S05874.30, Jcr4S05874.40, Jcr4S05875.20, Jcr4S05883.10, Jcr4S05884.10, Jcr4S05885.20, Jcr4S05892.10, Jcr4S05892.20, Jcr4S05894.20, Jcr4S05896.30, Jcr4S05899.30, Jcr4S05900.10, Jcr4S05902.10, Jcr4S05902.30, Jcr4S05906.20, Jcr4S05906.30, Jcr4S05907.30, Jcr4S05912.20, Jcr4S05916.10, Jcr4S05920.10, Jcr4S05922.10, Jcr4S05922.40, Jcr4S05925.10, Jcr4S05925.20, Jcr4S05930.10,
Jcr4S05930.20, Jcr4S05937.20, Jcr4S05937.30, Jcr4S05937.40, Jcr4S05942.20, Jcr4S05943.30, Jcr4S05943.60, Jcr4S05943.70, Jcr4S05945.20, Jcr4S05948.10, Jcr4S05958.20, Jcr4S05959.10, Jcr4S05961.10, Jcr4S05961.30, Jcr4S05961.40, Jcr4S05973.10, Jcr4S05975.10, Jcr4S05976.20, Jcr4S05976.80, Jcr4S05978.40, Jcr4S05980.10, Jcr4S05980.40, Jcr4S05983.10, Jcr4S05983.20, Jcr4S05986.20,
Jcr4S05987.10, Jcr4S05988.10, Jcr4S05992.10, Jcr4S05992.20, Jcr4S05998.10, Jcr4S06000.30, Jcr4S06006.10, Jcr4S06006.20, Jcr4S06010.10, Jcr4S06010.20, Jcr4S06010.30, Jcr4S06011.20, Jcr4S06011.30, Jcr4S06012.20, Jcr4S06013.10, Jcr4S06017.20, Jcr4S06021.50, Jcr4S06022.10, Jcr4S06023.10, Jcr4S06025.30, Jcr4S06027.10, Jcr4S06028.10, Jcr4S06030.10, Jcr4S06034.40, Jcr4S06036.30,
Jcr4S06038.20, Jcr4S06044.20, Jcr4S06053.10, Jcr4S06059.20, Jcr4S06062.20, Jcr4S06063.20, Jcr4S06064.10, Jcr4S06068.20, Jcr4S06068.40, Jcr4S06069.10, Jcr4S06070.10, Jcr4S06071.10, Jcr4S06071.30, Jcr4S06073.10, Jcr4S06073.30, Jcr4S06074.10, Jcr4S06077.10, Jcr4S06079.10, Jcr4S06081.30, Jcr4S06083.10, Jcr4S06085.20, Jcr4S06088.20, Jcr4S06094.10, Jcr4S06094.20, Jcr4S06094.30,
Jcr4S06095.10, Jcr4S06095.30, Jcr4S06095.50, Jcr4S06097.10, Jcr4S06097.30, Jcr4S06098.30, Jcr4S06101.10, Jcr4S06101.20, Jcr4S06102.10, Jcr4S06102.20, Jcr4S06106.10, Jcr4S06106.30, Jcr4S06108.10, Jcr4S06109.20, Jcr4S06110.20, Jcr4S06115.10, Jcr4S06122.10, Jcr4S06122.20, Jcr4S06127.10, Jcr4S06127.30, Jcr4S06130.20, Jcr4S06131.10, Jcr4S06137.10, Jcr4S06138.20, Jcr4S06142.10,
Jcr4S06144.20, Jcr4S06144.40, Jcr4S06145.20, Jcr4S06146.20, Jcr4S06148.40, Jcr4S06149.10, Jcr4S06150.10, Jcr4S06154.50, Jcr4S06155.20, Jcr4S06157.10, Jcr4S06157.40, Jcr4S06157.50, Jcr4S06159.20, Jcr4S06161.20, Jcr4S06163.20, Jcr4S06164.20, Jcr4S06165.20, Jcr4S06166.30, Jcr4S06166.40, Jcr4S06166.60, Jcr4S06167.10, Jcr4S06167.20, Jcr4S06170.10, Jcr4S06175.20, Jcr4S06177.40,
Jcr4S06177.50, Jcr4S06177.60, Jcr4S06179.20, Jcr4S06180.20, Jcr4S06181.10, Jcr4S06182.20, Jcr4S06183.30, Jcr4S06183.40, Jcr4S06184.10, Jcr4S06186.10, Jcr4S06189.10, Jcr4S06190.20, Jcr4S06190.30, Jcr4S06194.10, Jcr4S06194.20, Jcr4S06199.10, Jcr4S06207.10, Jcr4S06207.20, Jcr4S06208.20, Jcr4S06209.20, Jcr4S06212.20, Jcr4S06214.10, Jcr4S06218.10, Jcr4S06218.40, Jcr4S06219.30,
Jcr4S06223.10, Jcr4S06229.10, Jcr4S06237.20, Jcr4S06238.20, Jcr4S06238.30, Jcr4S06241.30, Jcr4S06242.10, Jcr4S06243.20, Jcr4S06244.20, Jcr4S06245.10, Jcr4S06246.20, Jcr4S06251.10, Jcr4S06251.20, Jcr4S06252.20, Jcr4S06256.50, Jcr4S06260.10, Jcr4S06264.40, Jcr4S06265.10, Jcr4S06266.10, Jcr4S06270.10, Jcr4S06272.10, Jcr4S06273.30, Jcr4S06275.20, Jcr4S06276.10, Jcr4S06278.20,
Jcr4S06281.10, Jcr4S06284.20, Jcr4S06286.20, Jcr4S06286.40, Jcr4S06291.20, Jcr4S06292.20, Jcr4S06304.40, Jcr4S06304.50, Jcr4S06306.20, Jcr4S06306.30, Jcr4S06306.60, Jcr4S06306.70, Jcr4S06307.10, Jcr4S06307.30, Jcr4S06308.50, Jcr4S06308.60, Jcr4S06309.10, Jcr4S06311.40, Jcr4S06312.10, Jcr4S06315.20, Jcr4S06317.20, Jcr4S06321.30, Jcr4S06322.10, Jcr4S06323.10, Jcr4S06325.10,
Jcr4S06326.20, Jcr4S06332.20, Jcr4S06333.10, Jcr4S06339.10, Jcr4S06342.10, Jcr4S06342.30, Jcr4S06343.10, Jcr4S06344.40, Jcr4S06348.10, Jcr4S06348.40, Jcr4S06351.10, Jcr4S06365.20, Jcr4S06366.10, Jcr4S06366.20, Jcr4S06366.30, Jcr4S06372.30, Jcr4S06373.30, Jcr4S06375.10, Jcr4S06376.10, Jcr4S06377.40, Jcr4S06378.40, Jcr4S06379.20, Jcr4S06379.40, Jcr4S06385.10, Jcr4S06387.10,
Jcr4S06390.20, Jcr4S06393.20, Jcr4S06393.30, Jcr4S06393.40, Jcr4S06393.50, Jcr4S06393.60, Jcr4S06394.10, Jcr4S06394.20, Jcr4S06397.30, Jcr4S06398.10, Jcr4S06400.10, Jcr4S06403.10, Jcr4S06412.30, Jcr4S06412.60, Jcr4S06413.20, Jcr4S06417.10, Jcr4S06418.10, Jcr4S06424.10, Jcr4S06432.10, Jcr4S06433.10, Jcr4S06433.20, Jcr4S06434.20, Jcr4S06435.10, Jcr4S06435.20, Jcr4S06436.10,
Jcr4S06439.20, Jcr4S06440.10, Jcr4S06445.10, Jcr4S06450.20, Jcr4S06452.60, Jcr4S06457.30, Jcr4S06459.10, Jcr4S06462.20, Jcr4S06464.10, Jcr4S06472.10, Jcr4S06475.10, Jcr4S06475.30, Jcr4S06478.20, Jcr4S06479.10, Jcr4S06482.40, Jcr4S06483.10, Jcr4S06488.10, Jcr4S06495.10, Jcr4S06498.10, Jcr4S06498.20, Jcr4S06500.60, Jcr4S06502.20, Jcr4S06504.20, Jcr4S06506.10, Jcr4S06508.20,
Jcr4S06508.30, Jcr4S06509.10, Jcr4S06510.10, Jcr4S06510.20, Jcr4S06511.20, Jcr4S06524.60, Jcr4S06526.20, Jcr4S06526.30, Jcr4S06528.10, Jcr4S06530.30, Jcr4S06532.10, Jcr4S06534.10, Jcr4S06538.30, Jcr4S06541.10, Jcr4S06550.10, Jcr4S06552.10, Jcr4S06552.20, Jcr4S06553.20, Jcr4S06566.10, Jcr4S06566.20, Jcr4S06566.30, Jcr4S06568.10, Jcr4S06576.10, Jcr4S06578.20, Jcr4S06579.10,
Jcr4S06580.10, Jcr4S06586.20, Jcr4S06586.30, Jcr4S06589.10, Jcr4S06589.20, Jcr4S06590.10, Jcr4S06591.20, Jcr4S06592.10, Jcr4S06592.40, Jcr4S06593.10, Jcr4S06602.20, Jcr4S06604.10, Jcr4S06623.30, Jcr4S06629.30, Jcr4S06630.10, Jcr4S06632.20, Jcr4S06633.20, Jcr4S06634.10, Jcr4S06637.20, Jcr4S06639.20, Jcr4S06640.10, Jcr4S06640.20, Jcr4S06641.10, Jcr4S06641.20, Jcr4S06641.30,
Jcr4S06646.20, Jcr4S06647.10, Jcr4S06650.10, Jcr4S06651.10, Jcr4S06652.10, Jcr4S06653.10, Jcr4S06653.20, Jcr4S06659.10, Jcr4S06661.10, Jcr4S06663.10, Jcr4S06670.10, Jcr4S06671.10, Jcr4S06674.10, Jcr4S06676.10, Jcr4S06679.20, Jcr4S06679.30, Jcr4S06687.10, Jcr4S06692.10, Jcr4S06694.10, Jcr4S06695.20, Jcr4S06703.20, Jcr4S06703.30, Jcr4S06703.40, Jcr4S06705.10, Jcr4S06705.20,
Jcr4S06706.10, Jcr4S06706.20, Jcr4S06712.20, Jcr4S06721.30, Jcr4S06725.10, Jcr4S06725.20, Jcr4S06728.30, Jcr4S06729.10, Jcr4S06731.20, Jcr4S06746.20, Jcr4S06746.30, Jcr4S06755.40, Jcr4S06761.30, Jcr4S06761.40, Jcr4S06766.10, Jcr4S06773.10, Jcr4S06774.10, Jcr4S06774.20, Jcr4S06777.10, Jcr4S06785.50, Jcr4S06787.10, Jcr4S06788.20, Jcr4S06788.60, Jcr4S06791.20, Jcr4S06794.10,
Jcr4S06798.10, Jcr4S06800.10, Jcr4S06805.20, Jcr4S06806.20, Jcr4S06812.10, Jcr4S06825.10, Jcr4S06826.30, Jcr4S06831.10, Jcr4S06836.50, Jcr4S06839.20, Jcr4S06840.20, Jcr4S06841.30, Jcr4S06844.10, Jcr4S06845.10, Jcr4S06850.10, Jcr4S06851.30, Jcr4S06853.20, Jcr4S06855.10, Jcr4S06855.20, Jcr4S06855.30, Jcr4S06861.20, Jcr4S06861.30, Jcr4S06863.30, Jcr4S06863.40, Jcr4S06865.30,
Jcr4S06865.40, Jcr4S06867.20, Jcr4S06868.20, Jcr4S06869.20, Jcr4S06869.30, Jcr4S06872.10, Jcr4S06873.10, Jcr4S06874.30, Jcr4S06877.10, Jcr4S06879.20, Jcr4S06881.10, Jcr4S06885.10, Jcr4S06887.10, Jcr4S06887.20, Jcr4S06887.40, Jcr4S06895.10, Jcr4S06897.10, Jcr4S06898.30, Jcr4S06898.50, Jcr4S06898.60, Jcr4S06898.90, Jcr4S06900.10, Jcr4S06903.10, Jcr4S06907.20, Jcr4S06909.20,
Jcr4S06912.10, Jcr4S06915.20, Jcr4S06919.10, Jcr4S06921.30, Jcr4S06922.10, Jcr4S06922.40, Jcr4S06930.40, Jcr4S06933.10, Jcr4S06934.30, Jcr4S06934.40, Jcr4S06936.20, Jcr4S06936.40, Jcr4S06943.20, Jcr4S06943.30, Jcr4S06953.20, Jcr4S06957.20, Jcr4S06959.40, Jcr4S06964.20, Jcr4S06968.30, Jcr4S06969.20, Jcr4S06970.20, Jcr4S06971.20, Jcr4S06972.40, Jcr4S06974.50, Jcr4S06975.40,
Jcr4S06975.50, Jcr4S06979.10, Jcr4S06979.30, Jcr4S06985.10, Jcr4S06987.20, Jcr4S06988.30, Jcr4S06988.40, Jcr4S06989.40, Jcr4S06990.30, Jcr4S06993.30, Jcr4S06996.20, Jcr4S06996.30, Jcr4S06999.40, Jcr4S07000.20, Jcr4S07002.10, Jcr4S07004.10, Jcr4S07005.20, Jcr4S07006.10, Jcr4S07012.30, Jcr4S07014.10, Jcr4S07024.10, Jcr4S07025.10, Jcr4S07026.10, Jcr4S07029.20, Jcr4S07031.10,
Jcr4S07032.10, Jcr4S07032.30, Jcr4S07033.20, Jcr4S07034.20, Jcr4S07034.30, Jcr4S07035.40, Jcr4S07038.30, Jcr4S07039.30, Jcr4S07042.10, Jcr4S07044.20, Jcr4S07045.10, Jcr4S07046.40, Jcr4S07056.50, Jcr4S07056.60, Jcr4S07059.10, Jcr4S07060.30, Jcr4S07062.10, Jcr4S07064.10, Jcr4S07081.20, Jcr4S07084.20, Jcr4S07092.30, Jcr4S07097.10, Jcr4S07097.20, Jcr4S07097.50, Jcr4S07102.10,
Jcr4S07105.20, Jcr4S07105.30, Jcr4S07105.50, Jcr4S07109.30, Jcr4S07110.20, Jcr4S07112.10, Jcr4S07115.20, Jcr4S07120.20, Jcr4S07122.20, Jcr4S07124.20, Jcr4S07124.40, Jcr4S07126.40, Jcr4S07130.20, Jcr4S07130.30, Jcr4S07137.10, Jcr4S07137.50, Jcr4S07138.10, Jcr4S07141.10, Jcr4S07147.20, Jcr4S07151.20, Jcr4S07152.20, Jcr4S07154.10, Jcr4S07154.30, Jcr4S07157.30, Jcr4S07157.40,
Jcr4S07157.70, Jcr4S07157.90, Jcr4S07163.20, Jcr4S07166.10, Jcr4S07166.20, Jcr4S07166.40, Jcr4S07170.30, Jcr4S07171.10, Jcr4S07172.10, Jcr4S07174.10, Jcr4S07174.30, Jcr4S07175.10, Jcr4S07175.30, Jcr4S07175.40, Jcr4S07181.10, Jcr4S07183.10, Jcr4S07190.10, Jcr4S07191.10, Jcr4S07191.40, Jcr4S07195.10, Jcr4S07200.10, Jcr4S07201.10, Jcr4S07205.20, Jcr4S07206.20, Jcr4S07207.10,
Jcr4S07212.20, Jcr4S07213.30, Jcr4S07218.10, Jcr4S07221.30, Jcr4S07223.10, Jcr4S07224.10, Jcr4S07226.30, Jcr4S07227.30, Jcr4S07228.20, Jcr4S07230.10, Jcr4S07233.20, Jcr4S07235.20, Jcr4S07241.20, Jcr4S07241.30, Jcr4S07242.30, Jcr4S07243.20, Jcr4S07251.10, Jcr4S07253.20, Jcr4S07253.40, Jcr4S07255.10, Jcr4S07257.10, Jcr4S07257.20, Jcr4S07257.40, Jcr4S07257.50, Jcr4S07259.10,
Jcr4S07263.40, Jcr4S07267.30, Jcr4S07267.60, Jcr4S07268.20, Jcr4S07268.30, Jcr4S07271.10, Jcr4S07271.20, Jcr4S07272.10, Jcr4S07274.10, Jcr4S07277.20, Jcr4S07278.20, Jcr4S07278.50, Jcr4S07278.70, Jcr4S07282.30, Jcr4S07295.20, Jcr4S07295.40, Jcr4S07298.10, Jcr4S07298.20, Jcr4S07300.30, Jcr4S07303.10, Jcr4S07304.10, Jcr4S07304.20, Jcr4S07305.10, Jcr4S07306.10, Jcr4S07307.20,
Jcr4S07308.20, Jcr4S07308.30, Jcr4S07309.10, Jcr4S07316.10, Jcr4S07326.10, Jcr4S07327.10, Jcr4S07330.30, Jcr4S07331.50, Jcr4S07334.10, Jcr4S07335.10, Jcr4S07339.20, Jcr4S07339.30, Jcr4S07344.10, Jcr4S07347.10, Jcr4S07347.20, Jcr4S07348.10, Jcr4S07358.20, Jcr4S07359.10, Jcr4S07363.20, Jcr4S07363.30, Jcr4S07364.30, Jcr4S07367.10, Jcr4S07370.20, Jcr4S07375.10, Jcr4S07377.10,
Jcr4S07383.10, Jcr4S07384.10, Jcr4S07384.20, Jcr4S07385.20, Jcr4S07386.10, Jcr4S07391.10, Jcr4S07397.10, Jcr4S07400.10, Jcr4S07401.10, Jcr4S07401.20, Jcr4S07401.30, Jcr4S07402.10, Jcr4S07402.20, Jcr4S07404.40, Jcr4S07407.10, Jcr4S07410.20, Jcr4S07411.10, Jcr4S07412.30, Jcr4S07414.10, Jcr4S07415.10, Jcr4S07420.10, Jcr4S07424.10, Jcr4S07426.10, Jcr4S07426.20, Jcr4S07426.40,
Jcr4S07428.10, Jcr4S07429.20, Jcr4S07430.30, Jcr4S07432.30, Jcr4S07437.10, Jcr4S07439.10, Jcr4S07440.30, Jcr4S07442.20, Jcr4S07443.10, Jcr4S07444.20, Jcr4S07445.10, Jcr4S07450.10, Jcr4S07454.10, Jcr4S07454.40, Jcr4S07459.10, Jcr4S07462.10, Jcr4S07463.10, Jcr4S07467.10, Jcr4S07471.10, Jcr4S07479.20, Jcr4S07480.20, Jcr4S07480.60, Jcr4S07483.20, Jcr4S07483.30, Jcr4S07483.40,
Jcr4S07484.10, Jcr4S07485.20, Jcr4S07485.30, Jcr4S07487.20, Jcr4S07490.10, Jcr4S07492.10, Jcr4S07493.10, Jcr4S07494.40, Jcr4S07494.70, Jcr4S07497.30, Jcr4S07499.20, Jcr4S07501.10, Jcr4S07506.10, Jcr4S07509.10, Jcr4S07518.20, Jcr4S07525.10, Jcr4S07549.20, Jcr4S07550.30, Jcr4S07551.20, Jcr4S07552.10, Jcr4S07554.20, Jcr4S07556.20, Jcr4S07561.20, Jcr4S07564.10, Jcr4S07568.10,
Jcr4S07580.10, Jcr4S07583.10, Jcr4S07584.10, Jcr4S07592.10, Jcr4S07592.30, Jcr4S07596.10, Jcr4S07598.20, Jcr4S07603.40, Jcr4S07606.10, Jcr4S07613.10, Jcr4S07621.20, Jcr4S07622.20, Jcr4S07622.30, Jcr4S07624.10, Jcr4S07625.20, Jcr4S07626.30, Jcr4S07626.40, Jcr4S07630.10, Jcr4S07634.50, Jcr4S07644.10, Jcr4S07645.10, Jcr4S07650.20, Jcr4S07661.10, Jcr4S07666.10, Jcr4S07670.10,
Jcr4S07672.10, Jcr4S07672.30, Jcr4S07673.10, Jcr4S07673.20, Jcr4S07673.30, Jcr4S07675.10, Jcr4S07677.20, Jcr4S07678.10, Jcr4S07678.30, Jcr4S07681.10, Jcr4S07682.10, Jcr4S07682.30, Jcr4S07682.50, Jcr4S07685.20, Jcr4S07691.30, Jcr4S07695.10, Jcr4S07701.30, Jcr4S07705.10, Jcr4S07708.10, Jcr4S07713.20, Jcr4S07715.20, Jcr4S07718.20, Jcr4S07719.50, Jcr4S07734.10, Jcr4S07743.10,
Jcr4S07746.10, Jcr4S07748.20, Jcr4S07753.20, Jcr4S07754.10, Jcr4S07756.10, Jcr4S07756.20, Jcr4S07758.10, Jcr4S07759.10, Jcr4S07767.10, Jcr4S07768.10, Jcr4S07778.30, Jcr4S07786.10, Jcr4S07787.10, Jcr4S07787.40, Jcr4S07790.20, Jcr4S07791.30, Jcr4S07793.20, Jcr4S07799.20, Jcr4S07799.30, Jcr4S07800.10, Jcr4S07803.20, Jcr4S07806.10, Jcr4S07807.20, Jcr4S07809.10, Jcr4S07809.20,
Jcr4S07810.10, Jcr4S07815.10, Jcr4S07815.20, Jcr4S07815.30, Jcr4S07816.20, Jcr4S07821.10, Jcr4S07823.20, Jcr4S07838.10, Jcr4S07839.20, Jcr4S07840.10, Jcr4S07840.20, Jcr4S07846.10, Jcr4S07847.30, Jcr4S07849.40, Jcr4S07850.10, Jcr4S07855.10, Jcr4S07858.10, Jcr4S07860.10, Jcr4S07860.20, Jcr4S07866.10, Jcr4S07869.10, Jcr4S07869.20, Jcr4S07869.30, Jcr4S07869.40, Jcr4S07874.10,
Jcr4S07878.10, Jcr4S07882.20, Jcr4S07886.30, Jcr4S07887.20, Jcr4S07887.30, Jcr4S07888.10, Jcr4S07896.10, Jcr4S07896.20, Jcr4S07896.50, Jcr4S07899.10, Jcr4S07907.10, Jcr4S07908.10, Jcr4S07910.10, Jcr4S07914.10, Jcr4S07916.10, Jcr4S07917.20, Jcr4S07918.10, Jcr4S07922.10, Jcr4S07922.20, Jcr4S07927.10, Jcr4S07938.10, Jcr4S07939.20, Jcr4S07943.10, Jcr4S07949.30, Jcr4S07954.20,
Jcr4S07955.20, Jcr4S07956.10, Jcr4S07958.10, Jcr4S07964.10, Jcr4S07968.20, Jcr4S07975.30, Jcr4S07978.10, Jcr4S07979.10, Jcr4S07981.20, Jcr4S07981.50, Jcr4S07987.10, Jcr4S07989.30, Jcr4S07990.50, Jcr4S07992.10, Jcr4S07994.30, Jcr4S07995.10, Jcr4S07995.20, Jcr4S07999.10, Jcr4S08000.10, Jcr4S08004.20, Jcr4S08011.10, Jcr4S08013.20, Jcr4S08015.10, Jcr4S08018.10, Jcr4S08020.10,
Jcr4S08021.10, Jcr4S08027.20, Jcr4S08027.30, Jcr4S08028.10, Jcr4S08030.10, Jcr4S08030.20, Jcr4S08031.30, Jcr4S08031.50, Jcr4S08032.10, Jcr4S08032.20, Jcr4S08037.20, Jcr4S08041.10, Jcr4S08043.10, Jcr4S08043.20, Jcr4S08044.10, Jcr4S08049.10, Jcr4S08050.10, Jcr4S08050.20, Jcr4S08052.20, Jcr4S08052.40, Jcr4S08053.10, Jcr4S08055.30, Jcr4S08055.40, Jcr4S08056.10, Jcr4S08056.20,
Jcr4S08058.30, Jcr4S08071.10, Jcr4S08072.20, Jcr4S08080.10, Jcr4S08081.20, Jcr4S08083.10, Jcr4S08087.10, Jcr4S08090.20, Jcr4S08091.10, Jcr4S08095.10, Jcr4S08099.10, Jcr4S08101.10, Jcr4S08108.20, Jcr4S08109.10, Jcr4S08109.20, Jcr4S08110.20, Jcr4S08111.10, Jcr4S08114.10, Jcr4S08115.10, Jcr4S08120.10, Jcr4S08122.20, Jcr4S08126.50, Jcr4S08127.10, Jcr4S08140.10, Jcr4S08142.10,
Jcr4S08157.20, Jcr4S08160.10, Jcr4S08165.20, Jcr4S08167.20, Jcr4S08169.10, Jcr4S08171.30, Jcr4S08171.40, Jcr4S08173.10, Jcr4S08175.20, Jcr4S08176.30, Jcr4S08180.20, Jcr4S08183.20, Jcr4S08183.30, Jcr4S08183.50, Jcr4S08183.80, Jcr4S08185.20, Jcr4S08186.20, Jcr4S08187.10, Jcr4S08189.10, Jcr4S08197.20, Jcr4S08199.20, Jcr4S08203.20, Jcr4S08203.40, Jcr4S08207.20, Jcr4S08208.10,
Jcr4S08209.20, Jcr4S08214.10, Jcr4S08218.30, Jcr4S08220.20, Jcr4S08228.10, Jcr4S08230.20, Jcr4S08238.10, Jcr4S08244.10, Jcr4S08246.30, Jcr4S08249.10, Jcr4S08249.20, Jcr4S08252.10, Jcr4S08265.40, Jcr4S08266.10, Jcr4S08267.30, Jcr4S08267.50, Jcr4S08269.10, Jcr4S08270.10, Jcr4S08273.30, Jcr4S08274.20, Jcr4S08275.20, Jcr4S08276.40, Jcr4S08280.20, Jcr4S08282.10, Jcr4S08282.20,
Jcr4S08282.50, Jcr4S08283.20, Jcr4S08284.40, Jcr4S08285.20, Jcr4S08305.20, Jcr4S08306.10, Jcr4S08307.10, Jcr4S08310.10, Jcr4S08314.20, Jcr4S08319.10, Jcr4S08320.10, Jcr4S08322.20, Jcr4S08322.40, Jcr4S08325.20, Jcr4S08325.40, Jcr4S08327.10, Jcr4S08328.10, Jcr4S08329.40, Jcr4S08329.60, Jcr4S08331.20, Jcr4S08331.30, Jcr4S08334.10, Jcr4S08335.10, Jcr4S08335.20, Jcr4S08338.40,
Jcr4S08341.20, Jcr4S08344.20, Jcr4S08347.10, Jcr4S08350.10, Jcr4S08352.20, Jcr4S08355.20, Jcr4S08355.40, Jcr4S08357.20, Jcr4S08357.60, Jcr4S08359.10, Jcr4S08363.10, Jcr4S08369.20, Jcr4S08370.30, Jcr4S08374.20, Jcr4S08374.30, Jcr4S08379.20, Jcr4S08384.10, Jcr4S08390.10, Jcr4S08396.30, Jcr4S08399.10, Jcr4S08403.10, Jcr4S08403.20, Jcr4S08404.10, Jcr4S08409.10, Jcr4S08410.10,
Jcr4S08412.10, Jcr4S08414.10, Jcr4S08421.10, Jcr4S08424.20, Jcr4S08430.10, Jcr4S08432.10, Jcr4S08434.40, Jcr4S08435.20, Jcr4S08445.10, Jcr4S08447.10, Jcr4S08448.20, Jcr4S08449.20, Jcr4S08457.10, Jcr4S08459.20, Jcr4S08463.10, Jcr4S08467.30, Jcr4S08472.20, Jcr4S08474.10, Jcr4S08475.20, Jcr4S08477.10, Jcr4S08484.10, Jcr4S08484.20, Jcr4S08484.30, Jcr4S08485.20, Jcr4S08487.10
